DTDP-L-rhamnose biosynthesis in Paracoccus seriniphilus

Class: Carbohydrate biosynthesis. Proteins placed by automatic annotation (unreviewed entries).

Member: dTDP-4-dehydrorhamnose 3,5-epimerase (EC 5.1.3.13). Genes: SAMN05444959_104234 (A0A239PSN4)
  dTDP-4-dehydro-6-deoxy-alpha-D-glucose = dTDP-4-dehydro-beta-L-rhamnose [RHEA:16969]
Member: dTDP-4-dehydrorhamnose reductase (EC 1.1.1.133). Genes: SAMN05444959_104232 (A0A239PRZ3)
  dTDP-beta-L-rhamnose + NADP(+) = dTDP-4-dehydro-beta-L-rhamnose + NADPH + H(+) [RHEA:21796]
